Organism: Arabidopsis thaliana
Source: MapMan bin assignment (PLAZA 5.0)

Genes assigned to this bin (1):
- AT1G08280 (Glycosyltransferase family 29 (sialyltransferase) family protein)

MapMan bin: Cell wall organisation > hemicellulose > arabinogalactan > biosynthesis > beta-1,6-galactosyltransferase
Identifier: 21.2.5.1.2
Parent bin: Cell wall organisation > hemicellulose > arabinogalactan > biosynthesis
